# Penicillin and cephalosporin biosynthesis - Phytohabitans suffuscus
KEGG pathway psuu00311
Organism: Phytohabitans suffuscus (Prokaryotes > Bacteria > Actinomycetota > Phytohabitans)
Projected from a reference pathway through KEGG orthologs, so not all of it need apply to this organism.
Class: Metabolism > Biosynthesis of other secondary metabolites

Penicillins (Penams) and cephalosporins (cephems) are beta-lactam antibiotics containing 6-aminopenicillanate (6-APA) and 7-aminocephalosporanate (7-ACA) nuclei, respectively. 6-APA and 7-ACA are key intermediates for a variety of semisynthetic penicillin and cephalosporin derivatives. Penicillins are produced only by fungi, while cephalosporins (including cephamycins) are produced by fungi and bacteria. Both antibiotics are synthesized from L-2-aminoadipate, L-cysteine and L-valine through a common pathway. It starts with the condensation of these three amino acids by the non-ribosomal peptide synthetase to form the tripeptide delta-(L-2-aminoadipyl)-L-cysteinyl-D-valine (ACV). The linear ACV tripeptide is then converted to bicyclic isopenicillin N by isopenicillin N synthase, in which the beta-lactam ring is formed. Isopenicillin N is the branch point of penicillin and cephalosporin pathways.

Cephamycin C biosynthesis, aminoadipate + cycteine + valine => cephamycin C (module M00673, partly present):
(1) L-2-Aminoadipate + L-Valine + L-Cysteine => delta-(L-2-Aminoadipyl)-L-cysteinyl-D-valine. L-2-Aminoadipate + L-Valine + L-Cysteine + 3 ATP + H2O <=> delta-(L-2-Aminoadipyl)-L-cysteinyl-D-valine + 3 AMP + 3 Diphosphate (R04870, EC 6.3.2.26). Catalysed by N-(5-amino-5-carboxypentanoyl)-L-cysteinyl-D-valine synthase: Psuf_059700.
(2) delta-(L-2-Aminoadipyl)-L-cysteinyl-D-valine => Isopenicillin N. delta-(L-2-Aminoadipyl)-L-cysteinyl-D-valine + Oxygen <=> Isopenicillin N + 2 H2O (R04872, EC 1.21.3.1). Catalysed by isopenicillin-N synthase: Psuf_059690.
(3) Isopenicillin N <=> Penicillin N (R04147, EC 5.1.1.17). Catalysed by isopenicillin-N epimerase: Psuf_049280, Psuf_059680.
(4) Penicillin N => Deacetoxycephalosporin C. Reaction R05301. No gene is listed for this step.
(5) Deacetoxycephalosporin C => Deacetylcephalosporin C. Deacetylcephalosporin C + Succinate + CO2 <=> Deacetoxycephalosporin C + 2-Oxoglutarate + Oxygen (R05229, EC 1.14.11.26). Catalysed by deacetoxycephalosporin-C hydroxylase: Psuf_059670.
(6) Deacetylcephalosporin C => O-Carbamoyl-deacetylcephalosporin C. Reaction R05230. No gene is listed for this step.
(7) O-Carbamoyl-deacetylcephalosporin C <=> 7a-Hydroxy-O-carbamoyl-deacetylcephalosporin C. Reaction R05302. No gene is listed for this step.
(8) 7a-Hydroxy-O-carbamoyl-deacetylcephalosporin C => Cephamycin C. Cephamycin C + S-Adenosyl-L-homocysteine <=> 7a-Hydroxy-O-carbamoyl-deacetylcephalosporin C + S-Adenosyl-L-methionine (R05303). Catalysed by cephamycin C biosynthesis protein: Psuf_059730.

Further reactions:
* Cephalosporin C => Deacetylcephalosporin C. Cephalosporin C + H2O <=> Deacetylcephalosporin C + Acetate (R03062, EC 3.1.1.41). Catalysed by cephalosporin-C deacetylase: Psuf_050210, axeA (Psuf_076610), Psuf_022810.
* Cephalosporin C => (7R)-7-(5-Carboxy-5-oxopentanoyl)aminocephalosporinate. Cephalosporin C + H2O + Oxygen <=> (7R)-7-(5-Carboxy-5-oxopentanoyl)aminocephalosporinate + Ammonia + Hydrogen peroxide (R07400, EC 1.4.3.3). Catalysed by D-amino-acid oxidase: Psuf_039050, Psuf_006270.
* Penicillin => 6-Aminopenicillanate. Penicillin + H2O <=> Carboxylate + 6-Aminopenicillanate (R02170, EC 3.5.1.11). Catalysed by penicillin G amidase: Psuf_065570, Psuf_084930.
* Penicillin => Penicilloic acid. Penicillin + H2O <=> Penicilloic acid (R06363, EC 3.5.2.6). Catalysed by beta-lactamase class A: Psuf_062270.

Other genes on the map:
* Psuf_037270: acyl-CoA--6-aminopenicillanic acid acyl-transferase [K19200]

Compounds on the reference map, across all species:
L-Cysteine; L-Valine; Penicillin; Cephalosporin C; L-2-Aminoadipate; 6-Aminopenicillanate; Deacetylcephalosporin C; (7R)-7-(5-Carboxy-5-oxopentanoyl)aminocephalosporinate; delta-(L-2-Aminoadipyl)-L-cysteinyl-D-valine; Isopenicillin N; Penicillin N; Deacetoxycephalosporin C; Cephamycin C; Penicilloic acid; O-Carbamoyl-deacetylcephalosporin C; 7a-Hydroxy-O-carbamoyl-deacetylcephalosporin C; 7-Aminocephalosporanic acid; (7R)-7-(4-Carboxybutanamido)cephalosporanate

Related pathways:
* Lysine degradation
